# RNA polymerase - Ornithorhynchus anatinus (platypus)
KEGG pathway oaa03020
Organism: Ornithorhynchus anatinus (platypus) (Eukaryotes > Animals > Mammals > Monotremata)
The steps and any description are KEGG's general ones. This genome's genes are matched to them by orthology.
Class: Genetic Information Processing > Transcription

## Genes
* POLR2B (100092521): polymerase (RNA) II (DNA directed) polypeptide B, 140kDa [K03010; EC 2.7.7.6]
* POLR2A (100086954): polymerase (RNA) II (DNA directed) polypeptide A, 220kDa [K03006; EC 2.7.7.6]
* POLR2C (100080697): DNA-directed RNA polymerase II subunit RPB3-like [K03011]
* POLR2J (100083768): DNA-directed RNA polymerase II subunit RPB11-like [K03008]
* POLR2D (100087858): DNA-directed RNA polymerase II subunit RPB4-like [K03012]
* POLR2G (100082492): DNA-directed RNA polymerase II subunit RPB7-like [K03015]
* 100087192: DNA-directed RNA polymerases I [K03013]
* 100092316: uncharacterized LOC100092316 [K03013]
* POLR2F (100090631): DNA-directed RNA polymerases I [K03014]
* POLR2H (100089660): DNA-directed RNA polymerases I [K03016]
* POLR2K (100074090): DNA-directed RNA polymerases I [K03009]
* POLR3B (100077080): polymerase (RNA) III (DNA directed) polypeptide B [K03021; EC 2.7.7.6]
* POLR3A (100084195): polymerase (RNA) III (DNA directed) polypeptide A, 155kDa [K03018; EC 2.7.7.6]
* POLR1D (100084369): DNA-directed RNA polymerases I and III subunit RPAC2-like [K03020]
* POLR1C (100084895): polymerase (RNA) I polypeptide C, 30kDa [K03027]
* POLR3C (100089929): DNA-directed RNA polymerase III subunit RPC3-like [K03023]
* POLR3D (100087407): DNA-directed RNA polymerase III subunit RPC4-like [K03026]
* POLR3E (100076999): polymerase (RNA) III (DNA directed) polypeptide E (80kD) [K14721]
* POLR3K (100091658): DNA-directed RNA polymerase III subunit RPC10-like [K03019]
* 100091260: DNA-directed RNA polymerase III subunit RPC8-like [K03022]
* POLR3H (100088104): DNA-directed RNA polymerase III subunit RPC8-like [K03022]
* POLR3G (100077015): DNA-directed RNA polymerase III subunit RPC7-like [K03024]
* POLR3F (100085159): polymerase (RNA) III (DNA directed) polypeptide F, 39 kDa [K03025]
* POLR1B (100085323): polymerase (RNA) I polypeptide B, 128kDa [K03002; EC 2.7.7.6]
* 100080558: DNA-directed RNA polymerase I subunit RPA1-like [K02999; EC 2.7.7.6]
* POLR1A (100081206): DNA-directed RNA polymerase I subunit RPA1-like [K02999; EC 2.7.7.6]
* POLR1A (100682000): polymerase (RNA) I polypeptide A, 194kDa [K02999; EC 2.7.7.6]
* POLR1H (100085141): DNA-directed RNA polymerase I subunit RPA12-like [K03000]
* POLR1E (100087062): DNA-directed RNA polymerase I subunit RPA49-like [K03005]
* 100079207: DNA-directed RNA polymerase I subunit RPA49-like [K03005]
* POLR1F (100083611): DNA-directed RNA polymerase I subunit RPA43-like [K03004]
